Organism: Nitratidesulfovibrio vulgaris Hildenborough, genome GCF_000195755.1 (Thermodesulfobacteriota); 1 of 6 orthologous groups of one pathway present.

- ZliS, Type X secretion system component, combines lysozyme-like N-acetylmuramidase GH108 and peptidoglycan hydrolase domains (COG3926): DVU_RS00975 (WP_164928113.1, 189 aa), DVU_RS13430 (WP_014524580.1, 189 aa)
Not found in this genome: ChiW (COG6077), ChiX (COG6078), ChiY (COG6079), ChiZ (COG6080), LydA (COG6081)

Pathway or system: Type X secretion system.
